AGORA2 Brachyspira aalborgi PC2022III, a genome-scale metabolic model of Brachyspira aalborgi PC2022III: subsystems with one or two reactions

1. Aspartate 1-Decarboxylase, EC 4.1.1.11, 4.1.1.15
   L-aspartate + proton -> beta-alanine + Carbon dioxide  (cytosol)
   Genes: Brachyspira_aalborgi_PC2022III__.RAST.CDS.1673
Subsystem: Beta-alanine metabolism

1. biotin-carboxyl-carrier-protein:carbon-dioxide ligase (ADP-forming)
   Holocarboxylase (biotin covalent bound to Lys residue of apoC) + ATP + Bicarbonate -> ADP + Carboxybiotin-carboxyl-carrier protein + proton + hydrogenphosphate  (cytosol)
   Genes: unknown genes and Brachyspira_aalborgi_PC2022III__.RAST.CDS.318
Subsystem: Biotin metabolism

1. 4-carboxymuconolactone decarboxylase, EC 4.1.1.44
   2-Carboxy-2,5-dihydro-5-oxofuran-2-acetate + proton -> 5-Oxo-4,5-dihydrofuran-2-acetate + Carbon dioxide  (cytosol)
   Genes: Brachyspira_aalborgi_PC2022III__.RAST.CDS.861
Subsystem: Benzoate degradation

1. Coproporphyrinogen Oxidase (O2 Required), EC 1.3.3.3
   Coproporphyrinogen III + 2 proton + O2 -> 2 Carbon dioxide + 2 Water + Protoporphyrinogen IX  (cytosol)
   Genes: Brachyspira_aalborgi_PC2022III__.RAST.CDS.1001
Subsystem: Heme synthesis

1. Glucose-1-Phosphate Thymidylyltransferase, EC 2.7.7.24
   dTTP + D-Glucose 1-phosphate + proton -> dTDP-glucose(2-) + Diphosphate  (cytosol)
   Genes: Brachyspira_aalborgi_PC2022III__.RAST.CDS.814
2. DTDPglucose 4, 6-Dehydratase, EC 4.2.1.46
   dTDP-glucose(2-) -> dTDP-4-dehydro-6-deoxy-alpha-D-glucose(2-) + Water  (cytosol)
   Genes: Brachyspira_aalborgi_PC2022III__.RAST.CDS.520
Subsystem: Nucleotide sugar metabolism

1. Glutamyl-tRNA synthetase, EC 6.1.1.17
   ATP + L-glutamate + tRNA (Glu) -> AMP + L-Glutamyl-tRNA(Glu) + Diphosphate  (cytosol)
   Genes: Brachyspira_aalborgi_PC2022III__.RAST.CDS.291
Subsystem: tRNA Charging

1. Carboxylic Acid Dissociation, EC 4.2.1.1
   Carbon dioxide + Water <-> proton + Bicarbonate  (cytosol)
Subsystem: Miscellaneous

1. isochorismatase, EC 3.3.2.1
   Water + Isochorismate -> 2,3-Dihydro-2,3-dihydroxybenzoate + Pyruvate  (cytosol)
   Genes: Brachyspira_aalborgi_PC2022III__.RAST.CDS.1660
Subsystem: Biosynthesis of siderophore group nonribosomal peptides

1. lacaldehyde reductase (S-propane-1,2-diol forming), EC 1.1.1.77
   proton + (S)-lactaldehyde + Nicotinamide adenine dinucleotide - reduced <-> (S)-propane-1,2-diol + Nicotinamide adenine dinucleotide  (cytosol)
   Genes: Brachyspira_aalborgi_PC2022III__.RAST.CDS.1132
2. Phosphoglycolate Phosphatase, EC 3.1.3.18
   2-phosphonatoglycolate(3-) + Water -> glycolate + hydrogenphosphate  (cytosol)
   Genes: Brachyspira_aalborgi_PC2022III__.RAST.CDS.1222 or Brachyspira_aalborgi_PC2022III__.RAST.CDS.260
Subsystem: Glyoxylate and dicarboxylate metabolism

1. NADPH protein-disulfide oxidoreductase
   Nicotinamide adenine dinucleotide phosphate + Protein dithiol <-> proton + Nicotinamide adenine dinucleotide phosphate - reduced + Protein disulfide  (cytosol)
   Genes: Brachyspira_aalborgi_PC2022III__.RAST.CDS.744 or Brachyspira_aalborgi_PC2022III__.RAST.CDS.477
2. Peptide-methionine thioredoxin-disulfide S-oxidoreductase
   Water + Peptide-L-methionine + Oxidized thioredoxin <-> Peptide-L-methionine (R)-S-oxide + Reduced thioredoxin  (cytosol)
   Genes: Brachyspira_aalborgi_PC2022III__.RAST.CDS.1403
Subsystem: Others

1. Selenophosphate Synthase, EC 2.7.9.3
   ATP + Water + Selenide -> AMP + hydrogenphosphate + Selenophosphate  (cytosol)
   Genes: Brachyspira_aalborgi_PC2022III__.RAST.CDS.2268
Subsystem: Selenoamino acid metabolism

1. Superoxide Dismutase, EC 1.15.1.1
   2 proton + 2 superoxide -> Hydrogen peroxide + O2  (cytosol)
   Genes: Brachyspira_aalborgi_PC2022III__.RAST.CDS.2191 or Brachyspira_aalborgi_PC2022III__.RAST.CDS.1766
2. hydrogen peroxide reductase (thioredoxin), EC 1.11.1.7
   Hydrogen peroxide + Reduced thioredoxin -> 2 Water + Oxidized thioredoxin  (cytosol)
   Genes: Brachyspira_aalborgi_PC2022III__.RAST.CDS.757 or Brachyspira_aalborgi_PC2022III__.RAST.CDS.243
Subsystem: ROS detoxification

1. thiazole phosphate synthesis
   ATP + L-cysteine + 1-deoxy-D-xylulose 5-phosphate + L-tyrosine -> 4-Hydroxy-benzyl alcohol + 4-Methyl-5-(2-phosphoethyl)-thiazole + L-alanine + AMP + Carbon dioxide + Water + proton + Diphosphate  (cytosol)
   Genes: unknown genes and Brachyspira_aalborgi_PC2022III__.RAST.CDS.747 and unknown gene
2. Thiamin Pyrophosphokinase (Ec 2.7.6.2)
   ATP + Thiamin -> AMP + proton + Thiamine diphosphate  (cytosol)
   Genes: Brachyspira_aalborgi_PC2022III__.RAST.CDS.1988
Subsystem: Thiamine metabolism

1. Thioredoxin reductase (EC 1.8.1.9)
   proton + Nicotinamide adenine dinucleotide phosphate - reduced + Oxidized thioredoxin <-> Nicotinamide adenine dinucleotide phosphate + Reduced thioredoxin  (cytosol)
   Genes: Brachyspira_aalborgi_PC2022III__.RAST.CDS.805 or Brachyspira_aalborgi_PC2022III__.RAST.CDS.1392 or Brachyspira_aalborgi_PC2022III__.RAST.CDS.1935
Subsystem: Sulfur metabolism